MapMan bin: Protein homeostasis > proteolysis > serine-type peptidase activities > S8-class protease (subtilisin) families > protease (SBT3)
Species: Oryza sativa ssp. japonica
Database: MapMan bin assignment (PLAZA 5.0)
Identifier: 19.4.2.1.3
Parent bin: Protein homeostasis > proteolysis > serine-type peptidase activities > S8-class protease (subtilisin) families

Genes assigned to this bin (1):
- LOC4331687 (subtilisin-like protease SBT3.18)
